Disease: Sporadic Papillary Renal Cell Carcinoma
Species: Mus musculus
Database: Rat Genome Database disease ontology annotations
Identifier: DOID:9008013
Synonyms: Papillary renal carcinoma, malignant; Papillary renal cell carcinoma, bilateral; Papillary renal cell carcinoma, familial; Papillary renal cell carcinoma, multiple
Parent terms: is a papillary renal cell carcinoma
Evidence codes: ISO sequence orthology

Genes annotated directly (1):
- Myc (Myc proto-oncogene, bHLH transcription factor): ISO PMID:19384955 | severity, ISO PMID:17409424
